Organism: Actinoplanes octamycinicus. Proteins placed by automatic annotation (unreviewed entries).

Other members. Genes: BJY16_000498 (A0A7W7GRN7), BJY16_004959 (A0A7W7H035), BJY16_003876 (A0A7W7M800)

Pathway: glycosylphosphatidylinositol-anchor biosynthesis (glycolipid biosynthesis) in Actinoplanes octamycinicus.
